# Glycolysis / Gluconeogenesis - Thermococcus argininiproducens
KEGG pathway thei00010
Organism: Thermococcus argininiproducens (Prokaryotes > Archaea > Methanobacteriota > Thermococcus)
Projected from a reference pathway through KEGG orthologs, so not all of it need apply to this organism.
Class: Metabolism > Carbohydrate metabolism

Glycolysis is the process of converting glucose into pyruvate and generating small amounts of ATP (energy) and NADH (reducing power). It is a central pathway that produces important precursor metabolites: six-carbon compounds of glucose-6P and fructose-6P and three-carbon compounds of glycerone-P, glyceraldehyde-3P, glycerate-3P, phosphoenolpyruvate, and pyruvate. Acetyl-CoA, another important precursor metabolite, is produced by oxidative decarboxylation of pyruvate. When the enzyme genes of this pathway are examined in completely sequenced genomes, the reaction steps of three-carbon compounds from glycerone-P to pyruvate form a conserved core module, which is found in almost all organisms and which sometimes contains operon structures in bacterial genomes. Gluconeogenesis is a synthesis pathway of glucose from noncarbohydrate precursors. It is essentially a reversal of glycolysis with minor variations of alternative paths.

Glycolysis (Embden-Meyerhof pathway), glucose => pyruvate (module M00001, complete in this genome):
(1) alpha-D-Glucose => alpha-D-Glucose 6-phosphate. alpha-D-Glucose + ADP <=> alpha-D-Glucose 6-phosphate + AMP (R09085, EC 2.7.1.147). Catalysed by ADP-dependent phosphofructokinase/glucokinase: K1720_04385, pfkC (K1720_09185).
(2) alpha-D-Glucose 6-phosphate <=> D-Fructose 6-phosphate (R13199, EC 5.3.1.9). Catalysed by glucose-6-phosphate isomerase, archaeal: pgiA (K1720_07190).
(3) D-Fructose 6-phosphate => D-Fructose 1,6-bisphosphate. ADP + D-Fructose 6-phosphate <=> AMP + D-Fructose 1,6-bisphosphate (R05805, EC 2.7.1.146). Catalysed by ADP-dependent phosphofructokinase/glucokinase: K1720_04385, pfkC.
(4) D-Fructose 1,6-bisphosphate <=> Glycerone phosphate + D-Glyceraldehyde 3-phosphate (R01068, EC 4.1.2.13). Catalysed by fructose 1,6-bisphosphate aldolase/phosphatase: K1720_01140; fructose-bisphosphate aldolase, class I: K1720_04225.
(5) Glycerone phosphate <=> D-Glyceraldehyde 3-phosphate. D-Glyceraldehyde 3-phosphate <=> Glycerone phosphate (R01015, EC 5.3.1.1). Catalysed by triosephosphate isomerase (TIM): tpiA (K1720_01130).
(6) D-Glyceraldehyde 3-phosphate <=> 3-Phospho-D-glyceroyl phosphate. D-Glyceraldehyde 3-phosphate + Orthophosphate + NAD+ <=> 3-Phospho-D-glyceroyl phosphate + NADH + H+ (R01061, EC 1.2.1.59). Catalysed by glyceraldehyde-3-phosphate dehydrogenase (NAD(P)+) (phosphorylating): K1720_07945. Alternatively: D-Glyceraldehyde 3-phosphate + Orthophosphate + NADP+ <=> 3-Phospho-D-glyceroyl phosphate + NADPH + H+ (R01063, EC 1.2.1.59). Catalysed by glyceraldehyde-3-phosphate dehydrogenase (NAD(P)+) (phosphorylating): K1720_07945.
(7) 3-Phospho-D-glyceroyl phosphate <=> 3-Phospho-D-glycerate. ATP + 3-Phospho-D-glycerate <=> ADP + 3-Phospho-D-glyceroyl phosphate (R01512, EC 2.7.2.3). Catalysed by phosphoglycerate kinase: pgk (K1720_04125).
- Alternative to steps 6-7: D-Glyceraldehyde 3-phosphate => 3-Phospho-D-glycerate. D-Glyceraldehyde 3-phosphate + H2O + 2 Oxidized ferredoxin <=> 3-Phospho-D-glycerate + 2 H+ + 2 Reduced ferredoxin (R07159, EC 1.2.7.6). Catalysed by glyceraldehyde-3-phosphate dehydrogenase (ferredoxin): K1720_01135.
(8) 3-Phospho-D-glycerate <=> 2-Phospho-D-glycerate. 2-Phospho-D-glycerate <=> 3-Phospho-D-glycerate (R01518, EC 5.4.2.11, 5.4.2.12). Catalysed by 2,3-bisphosphoglycerate-dependent phosphoglycerate mutase: K1720_06945; 2,3-bisphosphoglycerate-independent phosphoglycerate mutase: K1720_00060.
(9) 2-Phospho-D-glycerate <=> Phosphoenolpyruvate. 2-Phospho-D-glycerate <=> Phosphoenolpyruvate + H2O (R00658, EC 4.2.1.11). Catalysed by enolase 1/2/3: K1720_04795, eno (K1720_07120).
(10) Phosphoenolpyruvate => Pyruvate. ATP + Pyruvate <=> ADP + Phosphoenolpyruvate (R00200, EC 2.7.1.40). Catalysed by pyruvate kinase: pyk (K1720_05475).

Gluconeogenesis, oxaloacetate => fructose-6P (module M00003, complete in this genome):
(1) Oxaloacetate => Phosphoenolpyruvate. GTP + Oxaloacetate <=> GDP + Phosphoenolpyruvate + CO2 (R00431, EC 4.1.1.32). Catalysed by phosphoenolpyruvate carboxykinase (GTP): K1720_03825. Alternatively: ITP + Oxaloacetate <=> IDP + Phosphoenolpyruvate + CO2 (R00726, EC 4.1.1.32). Catalysed by phosphoenolpyruvate carboxykinase (GTP): K1720_03825.
(2) Phosphoenolpyruvate <=> 2-Phospho-D-glycerate. Reaction R00658 (K1720_04795, eno), as in step 9 of module M00001.
(3) 2-Phospho-D-glycerate <=> 3-Phospho-D-glycerate. Reaction R01518 (K1720_06945, K1720_00060), as in step 8 of module M00001.
(4) 3-Phospho-D-glycerate <=> 3-Phospho-D-glyceroyl phosphate. Reaction R01512 (pgk), as in step 7 of module M00001.
(5) 3-Phospho-D-glyceroyl phosphate <=> D-Glyceraldehyde 3-phosphate. Reaction R01061 (K1720_07945), as in step 6 of module M00001. Alternatively: Reaction R01063 (K1720_07945), as in step 6 of module M00001.
(6) D-Glyceraldehyde 3-phosphate <=> Glycerone phosphate. Reaction R01015 (tpiA), as in step 5 of module M00001.
(7) Glycerone phosphate + D-Glyceraldehyde 3-phosphate <=> D-Fructose 1,6-bisphosphate. Reaction R01068 (K1720_01140, K1720_04225), as in step 4 of module M00001.
(8) D-Fructose 1,6-bisphosphate => D-Fructose 6-phosphate. D-Fructose 1,6-bisphosphate + H2O <=> D-Fructose 6-phosphate + Orthophosphate (R00762, EC 3.1.3.11). Catalysed by fructose 1,6-bisphosphate aldolase/phosphatase: K1720_01140.

Further reactions:
- Pyruvate <=> Acetyl-CoA. 2 Reduced ferredoxin + Acetyl-CoA + CO2 + 2 H+ <=> 2 Oxidized ferredoxin + Pyruvate + CoA (R01196, EC 1.2.7.1, 1.2.7.11). Catalysed by pyruvate ferredoxin oxidoreductase alpha subunit: porA (K1720_09990); pyruvate ferredoxin oxidoreductase beta subunit: K1720_09985; pyruvate ferredoxin oxidoreductase delta subunit: K1720_09995; 2-oxoglutarate/2-oxoacid ferredoxin oxidoreductase subunit alpha: K1720_02280, K1720_10530, K1720_10545; 2-oxoglutarate/2-oxoacid ferredoxin oxidoreductase subunit beta: K1720_02275, K1720_10525, K1720_10540; 2-oxoisovalerate/pyruvate ferredoxin oxidoreductase gamma subunit: K1720_10015.
- beta-D-Glucose <=> beta-D-Glucose 6-phosphate. beta-D-Glucose + ADP <=> beta-D-Glucose 6-phosphate + AMP (R09086, EC 2.7.1.147). Catalysed by ADP-dependent phosphofructokinase/glucokinase: K1720_04385, pfkC.
- alpha-D-Glucose 6-phosphate <=> beta-D-Glucose 6-phosphate (R02739, EC 5.3.1.9). Catalysed by glucose-6-phosphate isomerase, archaeal: pgiA.
- alpha-D-Glucose 6-phosphate <=> beta-D-Fructose 6-phosphate (R02740, EC 5.3.1.9). Catalysed by glucose-6-phosphate isomerase, archaeal: pgiA.
- D-Glyceraldehyde 3-phosphate => 3-Phospho-D-glycerate. D-Glyceraldehyde 3-phosphate + NADP+ + H2O <=> 3-Phospho-D-glycerate + NADPH + H+ (R01058, EC 1.2.1.90). Catalysed by glyceraldehyde-3-phosphate dehydrogenase [NAD(P)+]: K1720_01165.
- D-Glyceraldehyde 3-phosphate => 3-Phospho-D-glycerate. D-Glyceraldehyde 3-phosphate + NAD+ + H2O <=> 3-Phospho-D-glycerate + NADH + H+ (R10860, EC 1.2.1.90). Catalysed by glyceraldehyde-3-phosphate dehydrogenase [NAD(P)+]: K1720_01165.
- Pyruvate <=> Phosphoenolpyruvate. ATP + Pyruvate + H2O <=> AMP + Phosphoenolpyruvate + Orthophosphate (R00199, EC 2.7.9.2). Catalysed by pyruvate, water dikinase: ppsA (K1720_04485).
- Acetyl-CoA => Acetate. ATP + Acetate + CoA <=> ADP + Acetyl-CoA + Orthophosphate (R00229, EC 6.2.1.13). Catalysed by acetate---CoA ligase (ADP-forming) subunit alpha: K1720_02595, K1720_03805, K1720_04085, K1720_05780; acetate---CoA ligase (ADP-forming) subunit beta: K1720_04080, K1720_08630.
- D-Glucose 1-phosphate <=> alpha-D-Glucose 6-phosphate (R00959, EC 5.4.2.2). Catalysed by phosphomannomutase / phosphoglucomutase: glmM (K1720_04365).

Compounds on the reference map, across all species:
Pyruvate; Acetyl-CoA; D-Glucose; Acetate; Oxaloacetate; Thiamin diphosphate; Phosphoenolpyruvate; Acetaldehyde; D-Fructose 6-phosphate; D-Glucose 1-phosphate; Glycerone phosphate; D-Glyceraldehyde 3-phosphate; (S)-Lactate; 3-Phospho-D-glycerate; beta-D-Glucose; 3-Phospho-D-glyceroyl phosphate; alpha-D-Glucose; D-Fructose 1,6-bisphosphate; Ethanol; 2-Phospho-D-glycerate; alpha-D-Glucose 6-phosphate; 2,3-Bisphospho-D-glycerate; beta-D-Glucose 6-phosphate; Salicin; 2-(alpha-Hydroxyethyl)thiamine diphosphate; Arbutin; Arbutin 6-phosphate; Salicin 6-phosphate; Enzyme N6-(lipoyl)lysine; Enzyme N6-(dihydrolipoyl)lysine; [Dihydrolipoyllysine-residue acetyltransferase] S-acetyldihydrolipoyllysine

Modules complete in this genome:
- Glycolysis, core module involving three-carbon compounds (M00002)
- Gluconeogenesis, oxaloacetate => fructose-6P (M00003)
- Glycolysis (Embden-Meyerhof pathway), glucose => pyruvate (M00001)
- Pyruvate oxidation, pyruvate => acetyl-CoA (M00307)

Related pathways:
- Citrate cycle (TCA cycle); Pentose phosphate pathway; Starch and sucrose metabolism; Pyruvate metabolism; Propanoate metabolism; Carbon fixation by Calvin cycle
